Tetrahydrofolate biosynthesis in Chryseobacterium potabilaquae

Class: Cofactor biosynthesis. Proteins placed by automatic annotation (unreviewed entries).

Sub-pathway: 2-amino-4-hydroxy-6-hydroxymethyl-7,8-dihydropteridine diphosphate from 7,8-dihydroneopterin triphosphate
Step 3 of 4: dihydroneopterin aldolase (EC 4.1.2.25). Genes: folB (CHRY9293_01276, A0A6N4X9I0)
  7,8-dihydroneopterin = 6-hydroxymethyl-7,8-dihydropterin + glycolaldehyde [RHEA:10540]

Sub-pathway: 7,8-dihydrofolate from 2-amino-4-hydroxy-6-hydroxymethyl-7,8-dihydropteridine diphosphate and 4-aminobenzoate
Step 1 of 2: dihydropteroate synthase (EC 2.5.1.15). Genes: folP (CHRY9293_00176, A0A6N4WZ94)
  (7,8-dihydropterin-6-yl)methyl diphosphate + 4-aminobenzoate = 7,8-dihydropteroate + diphosphate [RHEA:19949]

Sub-pathway: 5,6,7,8-tetrahydrofolate from 7,8-dihydrofolate
Step 1 of 1: dihydrofolate reductase (EC 1.5.1.3). Genes: dhfrIII (CHRY9293_02246, A0A6N4X644)
  (6S)-5,6,7,8-tetrahydrofolate + NADP(+) = 7,8-dihydrofolate + NADPH + H(+) [RHEA:15009]

Not placed at a step:
Other members. Genes: sulD (CHRY9293_01240, A0A6N4X4K7)
